Betaine biosynthesis via choline pathway in Prunus yedoensis var. nudiflora

Class: Amine and polyamine biosynthesis. Proteins placed by automatic annotation (unreviewed entries).

Sub-pathway: betaine aldehyde from choline (monooxygenase route)
Step 1 of 1: choline monooxygenase (EC 1.14.15.7). Genes: Pyn_40342 (A0A315B1F0)
  choline + 2 reduced [2Fe-2S]-[ferredoxin] + O2 + 2 H(+) = betaine aldehyde hydrate + 2 oxidized [2Fe-2S]-[ferredoxin] + H2O [RHEA:17769]
